Organism: Candidatus Nucleicultrix amoebiphila FS5, genome GCF_002117145.1 (Alphaproteobacteria); 2 of 4 orthologous groups of one pathway present.

- SerA, Phosphoglycerate dehydrogenase (COG0111; EC 1.1.1.95): GQ61_RS06600 (WP_085784566.1, 314 aa)
  (2R)-3-phosphoglycerate + NAD(+) = 3-phosphooxypyruvate + NADH + H(+)
- GlyA, Glycine/serine hydroxymethyltransferase (COG0112; EC 2.1.2.1): GQ61_RS00055 (WP_085783350.1, 422 aa)
  (6R)-5,10-methylene-5,6,7,8-tetrahydrofolate + glycine + H2O = (6S)-5,6,7,8-tetrahydrofolate + L-serine
Not found in this genome: SerC (COG1932), SerB (COG0560)

Pathway or system: Serine biosynthesis.
